L-proline biosynthesis in Oryza glaberrima

Class: Amino-acid biosynthesis. Proteins placed by automatic annotation (unreviewed entries).

Sub-pathway: L-glutamate 5-semialdehyde from L-glutamate
Step 2 of 2: glutamate-5-semialdehyde dehydrogenase (EC 1.2.1.41); glutamate 5-kinase (EC 2.7.2.11). Genes: LOC127775818 (I1NTB9), LOC127772899 (I1PW91)
  L-glutamate 5-semialdehyde + phosphate + NADP(+) = L-glutamyl 5-phosphate + NADPH + H(+) [RHEA:19541]
  L-glutamate + ATP = L-glutamyl 5-phosphate + ADP [RHEA:14877]

Sub-pathway: L-glutamate 5-semialdehyde from L-ornithine
Step 1 of 1: ornithine aminotransferase (EC 2.6.1.13). Genes: ORGLA03G0254900 (I1PDV3)
  a 2-oxocarboxylate + L-ornithine = L-glutamate 5-semialdehyde + an L-alpha-amino acid [RHEA:13877]

Sub-pathway: L-proline from L-glutamate 5-semialdehyde
Step 1 of 1: pyrroline-5-carboxylate reductase (EC 1.5.1.2). Genes: LOC127774156 (I1NV79)
  L-proline + NAD(+) = (S)-1-pyrroline-5-carboxylate + NADH + 2 H(+) [RHEA:14105]
  L-proline + NADP(+) = (S)-1-pyrroline-5-carboxylate + NADPH + 2 H(+) [RHEA:14109]
